# DNA damage response > DNA repair polymerase activities > DNA polymerase zeta heterodimer > catalytic subunit REV3

Organism: Acer truncatum
Source: MapMan bin assignment (PLAZA 5.0)

Genes assigned to this bin (1):
- Atru.chr2.372

Identifier: 14.2.6.1
Parent bin: DNA damage response > DNA repair polymerase activities > DNA polymerase zeta heterodimer
